Organism: Moniliophthora roreri MCA 2997. Proteins placed by automatic annotation (unreviewed entries).

Other members. Genes: Moror_11436 (V2WBE0), Moror_15650 (V2WLW5), Moror_13530 (V2WUD9), Moror_4155 (V2XD06), Moror_7253 (V2YWW3)

Pathway: ergosterol biosynthesis (steroid metabolism) in Moniliophthora roreri MCA 2997.
